Organism: Saccharomonospora amisosensis. Proteins placed by automatic annotation (unreviewed entries).

Member: molybdopterin molybdotransferase (EC 2.10.1.1). Genes: FHU38_000812 (A0A7X5UMT2), FHU38_000612 (A0A7X5ZP02)
  adenylyl-molybdopterin + molybdate = Mo-molybdopterin + AMP + H(+) [RHEA:35047]
Member: GTP 3',8-cyclase (EC 4.1.99.22). Genes: moaA (FHU38_000646, A0A7X5ZP31)
  GTP + AH2 + S-adenosyl-L-methionine = (8S)-3',8-cyclo-7,8-dihydroguanosine 5'-triphosphate + 5'-deoxyadenosine + L-methionine + A + H(+) [RHEA:49576]
Member: cyclic pyranopterin monophosphate synthase (EC 4.6.1.17). Genes: moaC (FHU38_000641, A0A7X5UM99)
  (8S)-3',8-cyclo-7,8-dihydroguanosine 5'-triphosphate = cyclic pyranopterin phosphate + diphosphate [RHEA:49580]
Other members. Genes: FHU38_000642 (A0A7X5ZP12)

Pathway: molybdopterin biosynthesis (cofactor biosynthesis) in Saccharomonospora amisosensis.
